Carnitine biosynthesis in Grus americana

Class: Amine and polyamine biosynthesis. Proteins placed by automatic annotation (unreviewed entries).

Member: trimethyllysine dioxygenase (EC 1.14.11.8). Genes: Tmlhe (GRUAME_R13575, A0A850U9Y5)
  N(6),N(6),N(6)-trimethyl-L-lysine + 2-oxoglutarate + O2 = (3S)-3-hydroxy-N(6),N(6),N(6)-trimethyl-L-lysine + succinate + CO2 [RHEA:14181]
